One subsystem of EMBL GEMs Pararhizobium polonicum F5 1, a genome-scale metabolic model of Pararhizobium polonicum F5 1: 8 reactions and 6 genes.
The model file names no subsystems; reactions are grouped by the subsystem or pathway that their identifiers have in BiGG, VMH, KEGG or MetaCyc, so a group may be only a fragment of its pathway.

- CoA + H2O => 2 H+ + Pantetheine 4'-phosphate + Adenosine 3',5'-bisphosphate in the cytosol. Acyl Carrier Protein Synthase (EC 3.6.1.-), encoded by WP_068956770.1.
- 4-Amino-5-hydroxymethyl-2-methylpyrimidine + CTP => 4-Amino-2-methyl-5-phosphomethylpyrimidine + CDP + H+ in the cytosol. Hydroxymethylpyrimidine kinase (CTP), encoded by WP_068951232.1.
- 4-Amino-5-hydroxymethyl-2-methylpyrimidine + UTP => 4-Amino-2-methyl-5-phosphomethylpyrimidine + H+ + UDP in the cytosol. Hydroxymethylpyrimidine kinase (UTP), encoded by WP_068951232.1.
- 4-Amino-5-hydroxymethyl-2-methylpyrimidine + GTP => 4-Amino-2-methyl-5-phosphomethylpyrimidine + GDP + H+ in the cytosol. Hydroxymethylpyrimidine kinase (GTP), encoded by WP_068951232.1.
- FADH2 + H+ + 5,10-Methylenetetrahydrofolate => 5-Methyltetrahydrofolate + FAD in the cytosol. 5,10-methylenetetrahydrofolate reductase (FADH2) (EC 1.7.99.5), encoded by WP_068955813.1.
- D-4'-Phosphopantothenate + CTP + L-Cysteine => N-((R)-4-Phosphopantothenoyl)-L-cysteine + CDP + H+ + Phosphate in the cytosol. Phosphopantothenate-cysteine ligase (EC 6.3.2.5), encoded by WP_068951950.1.
- 2 S-Adenosyl-L-methionine + Coproporphyrinogen III + 2 NADPH + 2 Ferredoxin (oxidized form 4:2) => 2 CO2 + 2 5'-Deoxyadenosine + 2 H+ + 2 L-Methionine + 2 NADP+ + Protoporphyrinogen IX + 2 Ferredoxin (reduced form 4:2) in the cytosol. Oxygen Independent coproporphyrinogen-III oxidase, encoded by WP_068951838.1.
- 2-C-methyl-D-erythritol 2,4-cyclodiphosphate + H+ + Ferredoxin (reduced form 4:2) => 1-hydroxy-2-methyl-2-(E)-butenyl 4-diphosphate + H2O + Ferredoxin (oxidized form 4:2) in the cytosol. 2C-methyl-D-erythritol 2,4 cyclodiphosphate dehydratase, encoded by WP_068955204.1.

Genes: WP_068956770.1, WP_068951838.1, WP_068951232.1, WP_068955204.1, WP_068955813.1, WP_068951950.1

Subsystem: Vitamins and Cofactor Biosynthesis